EMBL GEMs Roseisalinus antarcticus CECT 7023: Cofactor and Prosthetic Group Biosynthesis
Organism: Roseisalinus antarcticus CECT 7023
120 reactions and 97 genes.
The model file names no subsystems; reactions are grouped by the subsystem or pathway that their identifiers have in BiGG, VMH, KEGG or MetaCyc, so a group may be only a fragment of its pathway.

- Apoprotein + CoA => Acyl carrier protein + H+ + Adenosine 3',5'-bisphosphate in the cytosol. Acyl-carrier protein synthase (EC 2.7.8.7), encoded by WP_085878716.1.
- 4-amino-4-deoxychorismate => 4-Aminobenzoate + H+ + Pyruvate in the cytosol. 4-aminobenzoate synthase (EC 4.1.3.38), encoded by WP_085879299.1.
- 4-Aminobenzoate + 6-hydroxymethyl-dihydropterin pyrophosphate => Dihydropteroate + Diphosphate in the cytosol. Dihydropteroate synthase (EC 2.5.1.15), encoded by WP_085879969.1.
- ATP + Dihydropteroate + L-Glutamate => ADP + 7,8-Dihydrofolate + H+ + Phosphate in the cytosol. Dihydrofolate synthase (EC 6.3.2.17), encoded by WP_085879487.1.
- 7,8-Dihydrofolate + H+ + NADPH <=> NADP+ + 5,6,7,8-Tetrahydrofolate in the cytosol. Dihydrofolate reductase (EC 1.5.1.3), no gene assigned.
- Glyceraldehyde 3-phosphate + H+ + Pyruvate => CO2 + 1-deoxy-D-xylulose 5-phosphate in the cytosol. 1-deoxy-D-xylulose 5-phosphate synthase (EC 2.2.1.7), encoded by WP_085878003.1.
- 1-deoxy-D-xylulose 5-phosphate + H+ + NADPH => 2-C-methyl-D-erythritol 4-phosphate + NADP+ in the cytosol. 1-deoxy-D-xylulose reductoisomerase (EC 1.1.1.267), encoded by WP_085877130.1.
- 2-C-methyl-D-erythritol 4-phosphate + CTP + H+ => 4-(cytidine 5'-diphospho)-2-C-methyl-D-erythritol + Diphosphate in the cytosol. 2-C-methyl-D-erythritol 4-phosphate cytidylyltransferase (EC 2.7.7.60), no gene assigned.
- 4-(cytidine 5'-diphospho)-2-C-methyl-D-erythritol + ATP => 2-phospho-4-(cytidine 5'-diphospho)-2-C-methyl-D-erythritol + ADP + H+ in the cytosol. 4-(cytidine 5'-diphospho)-2-C-methyl-D-erythritol kinase (EC 2.7.1.148), encoded by WP_085877478.1.
- 2-phospho-4-(cytidine 5'-diphospho)-2-C-methyl-D-erythritol => 2-C-methyl-D-erythritol 2,4-cyclodiphosphate + CMP in the cytosol. 2-C-methyl-D-erythritol 2,4-cyclodiphosphate synthase (EC 4.6.1.12), encoded by WP_085879607.1.
- 2-C-methyl-D-erythritol 2,4-cyclodiphosphate + NADH => 1-hydroxy-2-methyl-2-(E)-butenyl 4-diphosphate + H2O + NAD+ in the cytosol. 2C-methyl-D-erythritol 2,4 cyclodiphosphate dehydratase, encoded by WP_085877253.1.
- H+ + 1-hydroxy-2-methyl-2-(E)-butenyl 4-diphosphate + NADH => Dimethylallyl diphosphate + H2O + NAD+ in the cytosol. 1-hydroxy-2-methyl-2-(E)-butenyl 4-diphosphate reductase (dmpp) (EC 1.17.1.2), encoded by WP_085877646.1 or WP_085878707.1.
- Dimethylallyl diphosphate + Isopentenyl diphosphate => Geranyl diphosphate + Diphosphate in the cytosol. Dimethylallyltranstransferase (EC 2.5.1.1), encoded by WP_085877477.1 or WP_085877991.1 or WP_085878166.1.
- Geranyl diphosphate + Isopentenyl diphosphate => Farnesyl diphosphate + Diphosphate in the cytosol. Geranyltranstransferase (EC 2.5.1.10), encoded by WP_085877477.1 or WP_085877988.1 or WP_085877991.1 or WP_085878166.1.
- Farnesyl diphosphate + H2O + Protoheme => Heme O + Diphosphate in the cytosol. Heme O synthase (EC 2.5.1.-), encoded by WP_085879044.1.
- Farnesyl diphosphate + 5 Isopentenyl diphosphate => All-trans-Octaprenyl diphosphate + 5 Diphosphate in the cytosol. Octaprenyl pyrophosphate synthase (EC 2.5.1.90), encoded by WP_085877477.1.
- 1,4-Dihydroxy-2-naphthoate + H+ + All-trans-Octaprenyl diphosphate => 2-Demethylmenaquinol 8 + CO2 + Diphosphate in the cytosol. 1,4-dihydroxy-2-naphthoate octaprenyltransferase (EC 2.5.1.74), no gene assigned.
- 2-Demethylmenaquinol 8 + S-Adenosyl-L-methionine => S-Adenosyl-L-homocysteine + H+ + Menaquinol 8 in the cytosol. S-adenosylmethione:2-demthylmenaquinole methyltransferase (menaquinone 8) (EC 2.1.1.163), encoded by WP_085879774.1.
- Farnesyl diphosphate + 8 Isopentenyl diphosphate => 8 Diphosphate + Undecaprenyl diphosphate in the cytosol. Undecaprenyl diphosphate synthase (EC 2.5.1, 2.5.1.31, 2.5.1.), encoded by WP_085877132.1.
- Isopentenyl diphosphate <=> Dimethylallyl diphosphate in the cytosol. Isopentenyl-diphosphate D-isomerase (EC 5.3.3.2), encoded by WP_085878004.1.
- H+ + 1-hydroxy-2-methyl-2-(E)-butenyl 4-diphosphate + NADH => H2O + Isopentenyl diphosphate + NAD+ in the cytosol. 1-hydroxy-2-methyl-2-(E)-butenyl 4-diphosphate reductase (ipdp) (EC 1.17.1.2), encoded by WP_085877646.1 or WP_085878707.1.
- 1-deoxy-D-xylulose 5-phosphate + NAD+ + O-Phospho-4-hydroxy-L-threonine => CO2 + H+ + 2 H2O + NADH + Pyridoxine 5'-phosphate + Phosphate in the cytosol. Pyridoxine 5'-phosphate synthase, encoded by WP_085877285.1 and WP_085878713.1.
- O2 + Pyridoxine 5'-phosphate => Hydrogen peroxide + Pyridoxal 5'-phosphate in the cytosol. Pyridoxine 5'-phosphate oxidase (EC 1.4.3.5), encoded by WP_085879576.1.
- D-Alanine + Pyridoxal 5'-phosphate => Pyridoxamine 5'-phosphate + Pyruvate in the cytosol. D-alanine transaminase, encoded by WP_085880221.1.
- H2O + Pyridoxamine 5'-phosphate => Phosphate + Pyridoxamine in the cytosol. Hypothetical enyme (EC 3.1.3.74), no gene assigned.
- H2O + O2 + Pyridoxamine 5'-phosphate => Hydrogen peroxide + Ammonium + Pyridoxal 5'-phosphate in the cytosol. Pyridoxamine 5'-phosphate oxidase (EC 1.4.3.5), encoded by WP_085879576.1.
- L-Alanine + Pyridoxal 5'-phosphate => Pyridoxamine 5'-phosphate + Pyruvate in the cytosol. Alanine transaminase, encoded by WP_085880221.1.
- Dethiobiotin + 2 Sulfur <=> Biotin + Hydrogen sulfide in the cytosol. Biotin synthase (EC 2.8.1.6), no gene assigned.
- GTP + H2O => Cyclic pyranopterin monophosphate + Diphosphate in the cytosol. Cyclic pyranopterin monophosphate synthase (EC 4.1.99.18), encoded by WP_085877192.1 and WP_085878493.1.
- Cyclic pyranopterin monophosphate + Cu2+ + 2 MoaD Protein with thiocarboxylate => 5 H+ + 2 MoaD Protein with carboxylate + Molybdopterin in the cytosol. Molybdopterin synthase, encoded by WP_085877467.1 and WP_085877468.1.
- ATP + H+ + MoaD Protein with carboxylate => MoaD Protein with bound AMP + Diphosphate in the cytosol. Molybdopterin synthase sulfurylase, no gene assigned.
- IscS with bound sulfur + MoaD Protein with bound AMP + NADH => AMP + IscS sulfur acceptor protein + MoaD Protein with thiocarboxylate + NAD+ in the cytosol. MoaD sulfuration (nadh, assumed), no gene assigned.
- L-Cysteine + IscS sulfur acceptor protein => L-Alanine + IscS with bound sulfur in the cytosol. ISC Cysteine desulfuration, encoded by WP_085879888.1.
- ATP + H+ + Molybdopterin => Adenylated molybdopterin + Diphosphate in the cytosol. Molybdopterin adenylyltransferase (EC 2.7.7.75), encoded by WP_085877509.1.
- Molybdenum cofactor + Adenylated molybdopterin => AMP + Bis-molybdenum cofactor + Cu2+ in the cytosol. Bis-molybdenum cofactor synthase, encoded by WP_085877193.1.
- Bis-molybdenum cofactor + GTP + H+ => Bis-molybdopterin mono-guanine dinucleotide + Diphosphate in the cytosol. Bis-molybdopterin guanine dinucleotide synthase (single GDP), encoded by WP_085877497.1.
- Bis-molybdopterin mono-guanine dinucleotide + GTP + H+ => Bis-molybdopterin guanine dinucleotide + Diphosphate in the cytosol. Bis-molybdopterin guanine dinucleotide synthase, encoded by WP_085877497.1.
- 2 H+ + Molybdate + Adenylated molybdopterin => AMP + Cu2+ + H2O + Molybdenum cofactor in the cytosol. Molybdenum cofactor synthase, encoded by WP_085877193.1.
- D-Ribulose 5-phosphate => 3,4-dihydroxy-2-butanone 4-phosphate + Formate + H+ in the cytosol. 3,4-Dihydroxy-2-butanone-4-phosphate synthase (EC 4.1.99.12), encoded by WP_085878603.1 or WP_085878947.1.
- 4-(1-D-Ribitylamino)-5-aminouracil + 3,4-dihydroxy-2-butanone 4-phosphate => 6,7-Dimethyl-8-(1-D-ribityl)lumazine + 2 H2O + Phosphate in the cytosol. Riboflavin synthase (EC 2.5.1.78), encoded by WP_085878773.1 and WP_085878775.1.
- 2 6,7-Dimethyl-8-(1-D-ribityl)lumazine => 4-(1-D-Ribitylamino)-5-aminouracil + Riboflavin in the cytosol. Riboflavin synthase (EC 2.5.1.9), encoded by WP_085878773.1 or WP_085878775.1 or (WP_085878773.1 and WP_085878775.1).
- ATP + Riboflavin => ADP + FMN + H+ in the cytosol. Riboflavin kinase (EC 2.7.1.26), encoded by WP_085877673.1 or WP_085879914.1.
- ATP + FMN + H+ => FAD + Diphosphate in the cytosol. FMN adenylyltransferase (EC 2.7.7.2), encoded by WP_085877673.1.
- FMN + H+ + NADH => Reduced FMN + NAD+ in the cytosol. FMN reductase (EC 1.5.1.42), encoded by WP_085880234.1.
- H+ + O-Succinylbenzoyl-CoA => 1,4-dihydroxy-2-napthoyl-CoA + H2O in the cytosol. 1,4-dihydroxy-2-napthoyl-CoA synthase, no gene assigned.
- 1,4-dihydroxy-2-napthoyl-CoA + H2O => CoA + 1,4-Dihydroxy-2-naphthoate + H+ in the cytosol. 1,4-dihydroxy-2-napthoyl-CoA thioesterase, encoded by WP_085879080.1.
- ATP + 1-deoxy-D-xylulose => ADP + 1-deoxy-D-xylulose 5-phosphate + H+ in the cytosol. 1-Deoxy-D-xylulose kinase (EC 2.7.1), encoded by WP_085880923.1.
- D-Erythrose 4-phosphate + H2O + NAD+ <=> 4-Phospho-D-erythronate + 2 H+ + NADH in the cytosol. Erythrose 4-phosphate dehydrogenase (EC 1.2.1.72), encoded by WP_085877222.1.
- 4-Phospho-D-erythronate + NAD+ <=> H+ + NADH + 2-Oxo-3-hydroxy-4-phosphobutanoate in the cytosol. Erythronate 4-phosphate (4per) dehydrogenase (EC 1.1.1.290), no gene assigned.
- L-Glutamate + 2-Oxo-3-hydroxy-4-phosphobutanoate <=> 2-Oxoglutarate + O-Phospho-4-hydroxy-L-threonine in the cytosol. O-Phospho-4-hydroxy-L-threonine:2-oxoglutarate aminotransferase (EC 2.6.1.52), no gene assigned.
- H2O + O-Phospho-4-hydroxy-L-threonine => 4-Hydroxy-L-threonine + Phosphate in the cytosol. 4-Hydroxy-L-threonine synthase (EC 4.2.3.1), encoded by WP_085879039.1.
- 4-Hydroxy-L-threonine + ATP => ADP + H+ + O-Phospho-4-hydroxy-L-threonine in the cytosol. 4-Hydroxy-L-threonine kinase (EC 2.7.1), no gene assigned.
- ATP + GDP => AMP + H+ + Guanosine 3',5'-bis(diphosphate) in the cytosol. GDP diphosphokinase (EC 2.7.6.5), encoded by WP_085878711.1.
- H2O + Guanosine 3',5'-bis(diphosphate) => GDP + Diphosphate in the cytosol. Guanosine-3',5'-bis(diphosphate) 3'-diphosphatase (EC 3.1.7.2), encoded by WP_085878711.1.
- ATP + L-Cysteine + L-Glutamate => ADP + Gamma-L-Glutamyl-L-cysteine + H+ + Phosphate in the cytosol. Gamma-glutamylcysteine synthetase (EC 6.3.2.2), no gene assigned.
- ATP + Gamma-L-Glutamyl-L-cysteine + Glycine => ADP + Reduced glutathione + H+ + Phosphate in the cytosol. Glutathione synthetase (EC 6.3.2.3), encoded by WP_085877641.1.
- Formaldehyde + Reduced glutathione <=> Hydroxymethylglutathione in the cytosol. Formaldehyde glutathione ligase (spontaneous) (EC 4.4.1.22), spontaneous (no gene).
- Hydroxymethylglutathione + NAD+ <=> S-Formylglutathione + H+ + NADH in the cytosol. Formaldehyde dehydrogenase (EC 1.1.1, 1.1.1.284), encoded by WP_085878112.1.
- S-Formylglutathione + H2O => Formate + Reduced glutathione + H+ in the cytosol. S-Formylglutathione hydralase (EC 3.1.2.12), encoded by WP_085879519.1.
- Oxidized glutathione + H+ + NADPH <=> 2 Reduced glutathione + NADP+ in the cytosol. Glutathione oxidoreductase (EC 1.8.1.7), encoded by WP_085880807.1.
- GTP + H2O => 2-Amino-4-hydroxy-6-(erythro-1,2,3-trihydroxypropyl)dihydropteridine triphosphate + Formate + H+ in the cytosol. GTP cyclohydrolase I (EC 3.5.4.16), encoded by WP_085879961.1.
- 2-Amino-4-hydroxy-6-(erythro-1,2,3-trihydroxypropyl)dihydropteridine triphosphate + H2O => Dihydroneopterin monophosphate + H+ + Diphosphate in the cytosol. Dihydroneopterin triphosphate pyrophosphatase (EC 3.6.1.67), encoded by WP_085878053.1 or WP_085878130.1 or WP_085878668.1 or WP_085879495.1 or WP_085880767.1.
- Dihydroneopterin monophosphate + H2O => Dihydroneopterin + Phosphate in the cytosol. Dihydroneopterin monophosphate dephosphorylase (EC 3.6.1.-), encoded by WP_085878130.1 or WP_085879495.1 or WP_085880767.1.
- Dihydroneopterin <=> 6-hydroxymethyl dihydropterin + Glycolaldehyde in the cytosol. Dihydroneopterin aldolase reversible (EC 4.1.2.25), encoded by WP_085879092.1.
- 6-hydroxymethyl dihydropterin + ATP => 6-hydroxymethyl-dihydropterin pyrophosphate + AMP + H+ in the cytosol. 6-hydroxymethyl-dihydropterin pyrophosphokinase (EC 2.7.6.3), encoded by WP_085878709.1.
- GTP + 3 H2O => 2,5-Diamino-6-(ribosylamino)-4-(3H)-pyrimidinone 5'-phosphate + Formate + 2 H+ + Diphosphate in the cytosol. GTP cyclohydrolase II (25drapp) (EC 3.5.4.25), encoded by WP_085878603.1 or WP_085878947.1.
- 2,5-Diamino-6-(ribosylamino)-4-(3H)-pyrimidinone 5'-phosphate + H+ + H2O => 5-Amino-6-(5'-phosphoribosylamino)uracil + Ammonium in the cytosol. Diaminohydroxyphosphoribosylaminopryrimidine deaminase (25drapp) (EC 3.5.4.26), encoded by WP_085878955.1.
- 5-Amino-6-(5'-phosphoribosylamino)uracil + H+ + NADPH => 5-Amino-6-(5'-phosphoribitylamino)uracil + NADP+ in the cytosol. 5-amino-6-(5-phosphoribosylamino)uracil reductase (EC 1.1.1.193), encoded by WP_085878955.1.
- 5-Amino-6-(5'-phosphoribitylamino)uracil + H2O => 4-(1-D-Ribitylamino)-5-aminouracil + Phosphate in the cytosol. Pyrimidine phosphatase (EC 3.1.3.-), no gene assigned.
- ATP + GTP => AMP + Guanosine 3'-diphosphate 5'-triphosphate + H+ in the cytosol. GTP diphosphokinase (EC 2.7.6.5), encoded by WP_085878711.1.
- Guanosine 3'-diphosphate 5'-triphosphate + H2O => GTP + Diphosphate in the cytosol. Guanosine 3'-diphosphate 5'-triphosphate 3'-diphosphatase (EC 3.1.7.2), encoded by WP_085878711.1.
- 4-Methyl-5-(2-hydroxyethyl)-thiazole + ATP => 4-Methyl-5-(2-phosphoethyl)-thiazole + ADP + H+ in the cytosol. Hydroxyethylthiazole kinase (EC 2.7.1.50), no gene assigned.
- 2-Methyl-4-amino-5-hydroxymethylpyrimidine diphosphate + 4-Methyl-5-(2-phosphoethyl)-thiazole + H+ => Diphosphate + Thiamin monophosphate in the cytosol. Thiamine-phosphate diphosphorylase (EC 2.5.1.3), encoded by WP_085877076.1 or WP_085880422.1.
- ATP + Thiamin monophosphate => ADP + Thiamine diphosphate in the cytosol. Thiamine-phosphate kinase (EC 2.7.4.16), no gene assigned.
- 4-Amino-5-hydroxymethyl-2-methylpyrimidine + ATP => 4-Amino-2-methyl-5-phosphomethylpyrimidine + ADP + H+ in the cytosol. Hydroxymethylpyrimidine kinase (ATP) (EC 2.7.1.49), encoded by WP_085880418.1.
- 4-Amino-2-methyl-5-phosphomethylpyrimidine + ATP => 2-Methyl-4-amino-5-hydroxymethylpyrimidine diphosphate + ADP in the cytosol. Phosphomethylpyrimidine kinase (EC 2.7.4.7), encoded by WP_085880418.1.
- Chorismate <=> Isochorismate in the cytosol. Isochorismate synthase (EC 5.4.4.2), no gene assigned.
- H2O + Isochorismate => 2,3-Dihydro-2,3-dihydroxybenzoate + Pyruvate in the cytosol. Isochorismatase (EC 3.3.2.1), no gene assigned.
- 2,3-Dihydro-2,3-dihydroxybenzoate + NAD+ <=> 2,3-Dihydroxybenzoate + H+ + NADH in the cytosol. 2,3-dihydro-2,3-dihydroxybenzoate dehydrogenase (EC 1.3.1.28), encoded by WP_085879827.1.
- 2,3-Dihydroxybenzoate + ATP + H+ => (2,3-Dihydroxybenzoyl)adenylate + Diphosphate in the cytosol. 2,3-dihydroxybenzoate adenylate synthase (EC 2.7.7.58), no gene assigned.
- 3 (2,3-Dihydroxybenzoyl)adenylate + 3 L-seryl-AMP => 6 AMP + Enterochelin + 9 H+ in the cytosol. Enterochelin synthase, no gene assigned.
- H+ + Octanoyl-ACP (n-C8:0ACP) => Acyl carrier protein + Octanoate (protein bound) in the cytosol. Lipoyl(octanoyl) transferase, encoded by WP_085879989.1.
- [4Fe-4S] iron-sulfur cluster + 2 S-Adenosyl-L-methionine + H+ + NAD+ + Octanoate (protein bound) => [2Fe-2S] iron-sulfur cluster + 2 5'-Deoxyadenosine + 2 Fe2+ + Lipoate (protein bound) + 2 L-Methionine + NADH in the cytosol. Lipoate synthase, encoded by WP_085876978.1.
- [2Fe-2S] iron-sulfur cluster + S-Adenosyl-L-methionine + Dethiobiotin => [2Fe-1S] desulfurated iron-sulfur cluster + Biotin + 5'-Deoxyadenosine + H+ + L-Methionine in the cytosol. Biotin synthase, no gene assigned.
- [2Fe-1S] desulfurated iron-sulfur cluster + ATP + H2O + SufBCD scaffold complex + SufSE with bound sulfur => ADP + 5 H+ + Phosphate + SufBCD with bound [2Fe-2S] cluster + SufSE sulfur acceptor complex in the cytosol. SUF [2Fe-2S] regeneration, encoded by WP_085879880.1 and WP_085879883.1 and WP_085879887.1 and WP_085879943.1 and WP_085880296.1.
- ATP + FADH2 + 2 Fe2+ + H2O + SufBCD with bound [2Fe-2S] cluster + 2 SufSE with bound sulfur => ADP + FAD + 7 H+ + Phosphate + SufBCD with two bound [2Fe-2S] clusters + 2 SufSE sulfur acceptor complex in the cytosol. SUF [2Fe-2S] Synthesis II, no gene assigned.
- FADH2 + 2 H+ + SufBCD with two bound [2Fe-2S] clusters => FAD + SufBCD with bound [4Fe-4S] cluster in the cytosol. SUF [4Fe-4S] Reduction, encoded by WP_085879883.1 and WP_085879887.1 and WP_085879943.1.
- 4 H+ + SufBCD with bound [4Fe-4S] cluster => [4Fe-4S] iron-sulfur cluster + SufBCD scaffold complex in the cytosol. SUF [4Fe-4S] Transfer, encoded by WP_085879250.1 and WP_085879883.1 and WP_085879887.1 and WP_085879943.1.
- L-Cysteine + SufSE sulfur acceptor complex => L-Alanine + SufSE with bound sulfur in the cytosol. SUF Cysteine desulfuration, encoded by WP_085879880.1 and WP_085880296.1.
- 4 H+ + SufBCD with bound [2Fe-2S] cluster => [2Fe-2S] iron-sulfur cluster + SufBCD scaffold complex in the cytosol. SUF [2Fe-2S] Transfer, encoded by WP_085879250.1 and WP_085879883.1 and WP_085879887.1 and WP_085879943.1.
- 5'-Deoxyadenosine + H2O => 5'-deoxyribose + Adenine in the cytosol. 5'-deoxyadenosine nuclosidase, no gene assigned.
- Fe2+ + Protoporphyrin => 2 H+ + Protoheme in the cytosol. Ferrochelatase (EC 4.99.1.1), encoded by WP_085878160.1.
- Fe2+ + Sirohydrochlorin => 3 H+ + Siroheme in the cytosol. Sirohydrochlorin ferrochelatase (EC 4.99.1.4), encoded by WP_085879368.1.
- 3-Methyl-2-oxobutanoate + H2O + 5,10-Methylenetetrahydrofolate => 2-Dehydropantoate + 5,6,7,8-Tetrahydrofolate in the cytosol. 3-methyl-2-oxobutanoate hydroxymethyltransferase (EC 2.1.2.11), encoded by WP_085879680.1 or WP_085879718.1 or WP_085879725.1.
- 2-Dehydropantoate + H+ + NADPH => NADP+ + (R)-Pantoate in the cytosol. 2-dehydropantoate 2-reductase (EC 1.1.1.169), encoded by WP_085879367.1 or WP_085879973.1.
- Beta-Alanine + ATP + (R)-Pantoate => AMP + H+ + (R)-Pantothenate + Diphosphate in the cytosol. Pantothenate synthase (EC 6.3.2.1), no gene assigned.
- ATP + (R)-Pantothenate => D-4'-Phosphopantothenate + ADP + H+ in the cytosol. Pantothenate kinase (EC 2.7.1.33), encoded by WP_085878525.1.
- D-4'-Phosphopantothenate + CTP + L-Cysteine => N-((R)-4-Phosphopantothenoyl)-L-cysteine + CMP + H+ + Diphosphate in the cytosol. Phosphopantothenate-cysteine ligase (EC 6.3.2.5), encoded by WP_085878345.1.
- N-((R)-4-Phosphopantothenoyl)-L-cysteine + H+ => CO2 + Pantetheine 4'-phosphate in the cytosol. Phosphopantothenoylcysteine decarboxylase (EC 4.1.1.36), encoded by WP_085878345.1.
- ATP + H+ + Pantetheine 4'-phosphate => Dephospho-CoA + Diphosphate in the cytosol. Pantetheine-phosphate adenylyltransferase (EC 2.7.7.3), encoded by WP_085877223.1.
- ATP + Dephospho-CoA => ADP + CoA + H+ in the cytosol. Dephospho-CoA kinase (EC 2.7.1.24), encoded by WP_085877968.1.
- H2O + NAD+ => AMP + 2 H+ + NMN in the cytosol. NAD diphosphatase (EC 3.6.1.9), encoded by WP_085877161.1 or WP_085877554.1.
- ATP + NAD+ => ADP + H+ + NADP+ in the cytosol. NAD kinase (EC 2.7.1.23), encoded by WP_085880220.1.
- ATP + Deamino-NAD+ + Ammonium => AMP + H+ + NAD+ + Diphosphate in the cytosol. NAD synthase (nh3) (EC 6.3.1.5), encoded by WP_085877798.1.
- H2O + Nicotinamide => Nicotinate + Ammonium in the cytosol. Nicotinamidase (EC 3.5.1.19), encoded by WP_085877124.1 or WP_085880277.1.
- ATP + H2O + Nicotinate + 5-Phospho-alpha-D-ribose 1-diphosphate => ADP + Nicotinate D-ribonucleotide + Phosphate + Diphosphate in the cytosol. Nicotinic acid mononucleotide pyrophosphorylase (EC 6.3.4.21), encoded by WP_085880282.1.
- ATP + Pyridoxal => ADP + H+ + Pyridoxal 5'-phosphate in the cytosol. Pyridoxal kinase (EC 2.7.1.35), no gene assigned.
- ATP + H+ + L-Serine <=> Diphosphate + L-seryl-AMP in the cytosol. (L-seryl)adenylate synthase, no gene assigned.
- Coproporphyrinogen III + 2 H+ + O2 => 2 CO2 + 2 H2O + Protoporphyrinogen IX in the cytosol. Coproporphyrinogen oxidase (O2 required) (EC 1.3.3.3), encoded by WP_085877693.1 or WP_085878154.1.
- 1.5 O2 + Protoporphyrinogen IX => 3 H2O + Protoporphyrin in the cytosol. Protoporphyrinogen oxidase (aerobic) (EC 1.3.3.4), encoded by WP_085877288.1.
- 2 S-Adenosyl-L-methionine + Coproporphyrinogen III => 2 CO2 + 2 5'-Deoxyadenosine + 2 L-Methionine + Protoporphyrinogen IX in the cytosol. Oxygen Independent coproporphyrinogen-III oxidase (EC 1.3.99.22), encoded by WP_085878121.1 or WP_085878154.1.
- L-Glutamate 1-semialdehyde <=> 5-Amino-4-oxopentanoate in the cytosol. Glutamate-1-semialdehyde aminotransferase (EC 5.4.3.8), encoded by WP_085880351.1.
- 2 5-Amino-4-oxopentanoate => H+ + 2 H2O + Porphobilinogen in the cytosol. Porphobilinogen synthase (EC 4.2.1.24), encoded by WP_085876994.1.
- H2O + 4 Porphobilinogen => Hydroxymethylbilane + 4 Ammonium in the cytosol. Hydroxymethylbilane synthase (EC 4.3.1.8), encoded by WP_085877567.1.
- Hydroxymethylbilane => H2O + Uroporphyrinogen III in the cytosol. Uroporphyrinogen-III synthase (EC 4.2.1.75), encoded by WP_085877023.1.
- 2 S-Adenosyl-L-methionine + Uroporphyrinogen III => 2 S-Adenosyl-L-homocysteine + Dihydrosirohydrochlorin + H+ in the cytosol. Uroporphyrinogen methyltransferase (EC 2.1.1.107), encoded by WP_085877023.1 or WP_085879368.1.
- Dihydrosirohydrochlorin + NAD+ => H+ + NADH + Sirohydrochlorin in the cytosol. Sirohydrochlorin dehydrogenase (NAD) (EC 1.3.1.76), encoded by WP_085879368.1.
- 4 H+ + Uroporphyrinogen III => 4 CO2 + Coproporphyrinogen III in the cytosol. Uroporphyrinogen decarboxylase (uroporphyrinogen III) (EC 4.1.1.37), encoded by WP_085877566.1.
- L-Glutamyl-tRNA(Glu) + H+ + NADPH => L-Glutamate 1-semialdehyde + NADP+ + TRNA (Glu) in the cytosol. Glutamyl-tRNA reductase (EC 1.2.1.70), no gene assigned.
- ATP + L-Glutamate + TRNA (Glu) => AMP + L-Glutamyl-tRNA(Glu) + Diphosphate in the cytosol. Glutamyl-tRNA synthetase (EC 6.1.1.24), encoded by WP_085877196.1 or WP_085877793.1.